A KEGG organism pathway
Organism: Corynebacterium accolens (Prokaryotes > Bacteria > Actinomycetota > Corynebacterium)
The steps and any description are KEGG's general ones. This genome's genes are matched to them by orthology.

## Reactions
- 3-Oxohexanoyl-CoA <=> Butanoyl-CoA + Acetyl-CoA. Acetyl-CoA + Butanoyl-CoA <=> CoA + 3-Oxohexanoyl-CoA (R01177, EC 2.3.1.9). Catalysed by acetyl-CoA C-acetyltransferase: CACC_08800.
- Acetoacetyl-CoA <=> Acetyl-CoA. 2 Acetyl-CoA <=> CoA + Acetoacetyl-CoA (R00238, EC 2.3.1.9). Catalysed by acetyl-CoA C-acetyltransferase: CACC_08800.
- Hexadecanoic acid <=> Palmitoyl-CoA. ATP + Hexadecanoic acid + CoA <=> AMP + Palmitoyl-CoA + Diphosphate (R01280, EC 6.2.1.3). Catalysed by long-chain-fatty-acid---CoA ligase: lcfB2 (CACC_01705), fadD1 (CACC_01710), fadD2 (CACC_01720), CACC_08955.
- Primary alcohol <=> Aldehyde. Primary alcohol + NAD+ <=> Aldehyde + NADH + H+ (R00623, EC 1.1.1.1). Catalysed by alcohol dehydrogenase, propanol-preferring: adh (CACC_08540).

The pathway described above: Fatty acid degradation - Corynebacterium accolens
KEGG pathway cacc00071
Class: Metabolism > Lipid metabolism

## Modules complete in this genome
- beta-Oxidation, acyl-CoA synthesis (M00086)
